# Solute transport > carrier-mediated transport > MFS superfamily > SP family > polyol/monosaccharide transporter (PLT)

Organism: Vanilla planifolia
Source: MapMan bin assignment (PLAZA 5.0)

Genes assigned to this bin (8):
HPP92_003342, HPP92_007879, HPP92_007881, HPP92_007894, HPP92_007895, HPP92_014279, HPP92_024490, HPP92_024893

Identifier: 24.2.2.1.7
Parent bin: Solute transport > carrier-mediated transport > MFS superfamily > SP family
